One subsystem of sjapgem S.japonica carotenoid curated, a genome-scale metabolic model of Saccharina japonica: 4 reactions and 13 genes.

- a (3Z)-dec-3-enoyl-[acp] + a malonyl-[acp] + H+ -> CO2 + a holo-[acyl-carrier protein] + a (5Z)-3-oxo-dodec-5-enoyl-[acp] in the cytosol. 3-oxoacyl-[acyl-carrier-protein] synthase, encoded by (SJ15983) or (SJ04443) or (SJ15984) or (SJ00005) or (SJ06617) or (SJ18059) or (SJ10624).
- H+ + a (5Z)-3-oxo-dodec-5-enoyl-[acp] + NADPH -> a (3R,5Z)-3-hydroxy-dodec-5-enoyl-[acp] + NADP+ in the cytosol. 3-oxo-cis-Δ5-dodecenoyl-[acp] reductase, encoded by (SJ13014) or (SJ04229) or (SJ17743).
- a (3R,5Z)-3-hydroxy-dodec-5-enoyl-[acp] -> H2O + a (3E,5Z)-dodeca-3,5-dienoyl-[acp] in the cytosol. 3-hydroxy cis Δ5-dodecenoyl-[acp] dehydratase, encoded by SJ10275.
- a (3E,5Z)-dodeca-3,5-dienoyl-[acp] + NADH + H+ -> NAD+ + a (5Z)-dodec-5-enoyl-[acp] in the cytosol. cis-Δ5-dodecenoyl-[acp]:NAD+ oxidoreductase, encoded by (SJ03883) or (SJ00320).

Subsystem: (5Z)-dodecenoate biosynthesis II